Galactose metabolism in Pseudovibrio denitrificans

Class: Carbohydrate metabolism. Proteins placed by automatic annotation (unreviewed entries).

Member: UDP-glucose 4-epimerase (EC 5.1.3.2). Genes: SAMN05444141_10183 (A0A1I6XBX5)
  UDP-alpha-D-glucose = UDP-alpha-D-galactose [RHEA:22168]
